Glycerolipid metabolism in Tetrapisispora phaffii (part 2 of 4)
Subsystem of ecModel_batch (Yeast-Species-GEMs, ec_Tetrapisispora_phaffii_GEM), a genome-scale metabolic model of Tetrapisispora phaffii. It holds 475 reactions and 29 genes.

reaction | equation | compartment | EC | gene rule | PMID
PC (1-18:0, 2-18:1) diacylglycerol (1-18:0, 2-16:1) acyltransferase, ER membrane (reversible) | triglyceride (1-18:0, 2-16:1, 3-18:1) + 1-acylglycerophosphocholine (18:0) -> diglyceride (1-18:0, 2-16:1) + phosphatidylcholine (1-18:0, 2-18:1) | endoplasmic reticulum membrane | 2.3.1.158 | LRO1 | -
PC (1-18:1, 2-16:1) diacylglycerol (1-18:0, 2-16:1) acyltransferase, ER membrane | diglyceride (1-18:0, 2-16:1) + phosphatidylcholine (1-18:1, 2-16:1) -> triglyceride (1-18:0, 2-16:1, 3-16:1) + 1-acylglycerophosphocholine (18:1) | endoplasmic reticulum membrane | 2.3.1.158 | LRO1 | -
PC (1-18:1, 2-18:1) diacylglycerol (1-18:0, 2-16:1) acyltransferase, ER membrane (reversible) | triglyceride (1-18:0, 2-16:1, 3-18:1) + 1-acylglycerophosphocholine (18:1) -> diglyceride (1-18:0, 2-16:1) + phosphatidylcholine (1-18:1, 2-18:1) | endoplasmic reticulum membrane | 2.3.1.158 | LRO1 | -
PC (1-16:0, 2-18:1) diacylglycerol (1-18:0, 2-16:1) acyltransferase, ER membrane | diglyceride (1-18:0, 2-16:1) + phosphatidylcholine (1-16:0, 2-18:1) -> triglyceride (1-18:0, 2-16:1, 3-18:1) + 1-acylglycerophosphocholine (16:0) | endoplasmic reticulum membrane | 2.3.1.158 | LRO1 | -
PC (1-16:1, 2-18:1) diacylglycerol (1-18:0, 2-16:1) acyltransferase, ER membrane (reversible) | triglyceride (1-18:0, 2-16:1, 3-18:1) + 1-acylglycerophosphocholine (16:1) -> diglyceride (1-18:0, 2-16:1) + phosphatidylcholine (1-16:1, 2-18:1) | endoplasmic reticulum membrane | 2.3.1.158 | LRO1 | -
PC (1-16:1, 2-18:1) diacylglycerol (1-18:0, 2-16:1) acyltransferase, ER membrane | diglyceride (1-18:0, 2-16:1) + phosphatidylcholine (1-16:1, 2-18:1) -> triglyceride (1-18:0, 2-16:1, 3-18:1) + 1-acylglycerophosphocholine (16:1) | endoplasmic reticulum membrane | 2.3.1.158 | LRO1 | -
PC (1-16:1, 2-16:1) diacylglycerol (1-18:1, 2-16:1) acyltransferase, ER membrane (reversible) | triglyceride (1-18:1, 2-16:1, 3-16:1) + 1-acylglycerophosphocholine (16:1) -> diglyceride (1-18:1, 2-16:1) + phosphatidylcholine (1-16:1, 2-16:1) | endoplasmic reticulum membrane | 2.3.1.158 | LRO1 | -
diacylglycerol acyltransferase (1-18:1, 2-16:1, 3-16:0), ER membrane | palmitoyl-CoA + diglyceride (1-18:1, 2-16:1) -> coenzyme A + triglyceride (1-18:1, 2-16:1, 3-16:0) | endoplasmic reticulum membrane | 2.3.1.20, 2.3.1.22, 2.3.1.26 | ARE1 or ARE2 or DGA1 | -
diacylglycerol acyltransferase (1-18:1, 2-16:1, 3-16:1), ER membrane | palmitoleoyl-CoA(4-) + diglyceride (1-18:1, 2-16:1) -> coenzyme A + triglyceride (1-18:1, 2-16:1, 3-16:1) | endoplasmic reticulum membrane | 2.3.1.20, 2.3.1.22, 2.3.1.26 | ARE1 or ARE2 or DGA1 | -
PE (1-16:0, 2-16:1) diacylglycerol (1-18:1, 2-16:1) acyltransferase, ER membrane (reversible) | triglyceride (1-18:1, 2-16:1, 3-16:1) + 1-acylglycerophosphoethanolamine (16:0) -> diglyceride (1-18:1, 2-16:1) + phosphatidylethanolamine (1-16:0, 2-16:1) | endoplasmic reticulum membrane | 2.3.1.158 | LRO1 | -
diacylglycerol acyltransferase (1-18:1, 2-16:1, 3-18:0), ER membrane | stearoyl-CoA + diglyceride (1-18:1, 2-16:1) -> coenzyme A + triglyceride (1-18:1, 2-16:1, 3-18:0) | endoplasmic reticulum membrane | 2.3.1.20, 2.3.1.22, 2.3.1.26 | ARE1 or ARE2 or DGA1 | -
diacylglycerol acyltransferase (1-18:1, 2-16:1, 3-18:1), ER membrane | oleoyl-CoA + diglyceride (1-18:1, 2-16:1) -> coenzyme A + triglyceride (1-18:1, 2-16:1, 3-18:1) | endoplasmic reticulum membrane | 2.3.1.20, 2.3.1.22, 2.3.1.26 | ARE1 or ARE2 or DGA1 | -
PE (1-16:0, 2-18:1) diacylglycerol (1-18:1, 2-16:1) acyltransferase, ER membrane (reversible) | triglyceride (1-18:1, 2-16:1, 3-18:1) + 1-acylglycerophosphoethanolamine (16:0) -> diglyceride (1-18:1, 2-16:1) + phosphatidylethanolamine (1-16:0, 2-18:1) | endoplasmic reticulum membrane | 2.3.1.158 | LRO1 | -
PE (1-16:0, 2-16:1) diacylglycerol (1-18:1, 2-16:1) acyltransferase, ER membrane | diglyceride (1-18:1, 2-16:1) + phosphatidylethanolamine (1-16:0, 2-16:1) -> triglyceride (1-18:1, 2-16:1, 3-16:1) + 1-acylglycerophosphoethanolamine (16:0) | endoplasmic reticulum membrane | 2.3.1.158 | LRO1 | -
PE (1-16:1, 2-16:1) diacylglycerol (1-18:1, 2-16:1) acyltransferase, ER membrane (reversible) | triglyceride (1-18:1, 2-16:1, 3-16:1) + 1-acylglycerophosphoethanolamine (16:1) -> diglyceride (1-18:1, 2-16:1) + phosphatidylethanolamine (1-16:1, 2-16:1) | endoplasmic reticulum membrane | 2.3.1.158 | LRO1 | -
PE (1-16:1, 2-16:1) diacylglycerol (1-18:1, 2-16:1) acyltransferase, ER membrane | diglyceride (1-18:1, 2-16:1) + phosphatidylethanolamine (1-16:1, 2-16:1) -> triglyceride (1-18:1, 2-16:1, 3-16:1) + 1-acylglycerophosphoethanolamine (16:1) | endoplasmic reticulum membrane | 2.3.1.158 | LRO1 | -
PE (1-18:0, 2-16:1) diacylglycerol (1-18:1, 2-16:1) acyltransferase, ER membrane (reversible) | triglyceride (1-18:1, 2-16:1, 3-16:1) + 1-acylglycerophosphoethanolamine (18:0) -> diglyceride (1-18:1, 2-16:1) + phosphatidylethanolamine (1-18:0, 2-16:1) | endoplasmic reticulum membrane | 2.3.1.158 | LRO1 | -
PE (1-18:0, 2-16:1) diacylglycerol (1-18:1, 2-16:1) acyltransferase, ER membrane | diglyceride (1-18:1, 2-16:1) + phosphatidylethanolamine (1-18:0, 2-16:1) -> triglyceride (1-18:1, 2-16:1, 3-16:1) + 1-acylglycerophosphoethanolamine (18:0) | endoplasmic reticulum membrane | 2.3.1.158 | LRO1 | -
PE (1-18:1, 2-16:1) diacylglycerol (1-18:1, 2-16:1) acyltransferase, ER membrane (reversible) | triglyceride (1-18:1, 2-16:1, 3-16:1) + 1-acylglycerophosphoethanolamine (18:1) -> diglyceride (1-18:1, 2-16:1) + phosphatidylethanolamine (1-18:1, 2-16:1) | endoplasmic reticulum membrane | 2.3.1.158 | LRO1 | -
PE (1-18:1, 2-16:1) diacylglycerol (1-18:1, 2-16:1) acyltransferase, ER membrane | diglyceride (1-18:1, 2-16:1) + phosphatidylethanolamine (1-18:1, 2-16:1) -> triglyceride (1-18:1, 2-16:1, 3-16:1) + 1-acylglycerophosphoethanolamine (18:1) | endoplasmic reticulum membrane | 2.3.1.158 | LRO1 | -
PC (1-16:0, 2-16:1) diacylglycerol (1-18:1, 2-16:1) acyltransferase, ER membrane (reversible) | triglyceride (1-18:1, 2-16:1, 3-16:1) + 1-acylglycerophosphocholine (16:0) -> diglyceride (1-18:1, 2-16:1) + phosphatidylcholine (1-16:0, 2-16:1) | endoplasmic reticulum membrane | 2.3.1.158 | LRO1 | -
PE (1-16:0, 2-18:1) diacylglycerol (1-18:1, 2-16:1) acyltransferase, ER membrane | diglyceride (1-18:1, 2-16:1) + phosphatidylethanolamine (1-16:0, 2-18:1) -> triglyceride (1-18:1, 2-16:1, 3-18:1) + 1-acylglycerophosphoethanolamine (16:0) | endoplasmic reticulum membrane | 2.3.1.158 | LRO1 | -
PE (1-16:1, 2-18:1) diacylglycerol (1-18:1, 2-16:1) acyltransferase, ER membrane (reversible) | triglyceride (1-18:1, 2-16:1, 3-18:1) + 1-acylglycerophosphoethanolamine (16:1) -> diglyceride (1-18:1, 2-16:1) + phosphatidylethanolamine (1-16:1, 2-18:1) | endoplasmic reticulum membrane | 2.3.1.158 | LRO1 | -
PE (1-16:1, 2-18:1) diacylglycerol (1-18:1, 2-16:1) acyltransferase, ER membrane | diglyceride (1-18:1, 2-16:1) + phosphatidylethanolamine (1-16:1, 2-18:1) -> triglyceride (1-18:1, 2-16:1, 3-18:1) + 1-acylglycerophosphoethanolamine (16:1) | endoplasmic reticulum membrane | 2.3.1.158 | LRO1 | -
PE (1-18:0, 2-18:1) diacylglycerol (1-18:1, 2-16:1) acyltransferase, ER membrane (reversible) | triglyceride (1-18:1, 2-16:1, 3-18:1) + 1-acylglycerophosphoethanolamine (18:0) -> diglyceride (1-18:1, 2-16:1) + phosphatidylethanolamine (1-18:0, 2-18:1) | endoplasmic reticulum membrane | 2.3.1.158 | LRO1 | -
PE (1-18:0, 2-18:1) diacylglycerol (1-18:1, 2-16:1) acyltransferase, ER membrane | diglyceride (1-18:1, 2-16:1) + phosphatidylethanolamine (1-18:0, 2-18:1) -> triglyceride (1-18:1, 2-16:1, 3-18:1) + 1-acylglycerophosphoethanolamine (18:0) | endoplasmic reticulum membrane | 2.3.1.158 | LRO1 | -
PE (1-18:1, 2-18:1) diacylglycerol (1-18:1, 2-16:1) acyltransferase, ER membrane (reversible) | triglyceride (1-18:1, 2-16:1, 3-18:1) + 1-acylglycerophosphoethanolamine (18:1) -> diglyceride (1-18:1, 2-16:1) + phosphatidylethanolamine (1-18:1, 2-18:1) | endoplasmic reticulum membrane | 2.3.1.158 | LRO1 | -
PE (1-18:1, 2-18:1) diacylglycerol (1-18:1, 2-16:1) acyltransferase, ER membrane | diglyceride (1-18:1, 2-16:1) + phosphatidylethanolamine (1-18:1, 2-18:1) -> triglyceride (1-18:1, 2-16:1, 3-18:1) + 1-acylglycerophosphoethanolamine (18:1) | endoplasmic reticulum membrane | 2.3.1.158 | LRO1 | -
PC (1-16:0, 2-18:1) diacylglycerol (1-18:1, 2-16:1) acyltransferase, ER membrane (reversible) | triglyceride (1-18:1, 2-16:1, 3-18:1) + 1-acylglycerophosphocholine (16:0) -> diglyceride (1-18:1, 2-16:1) + phosphatidylcholine (1-16:0, 2-18:1) | endoplasmic reticulum membrane | 2.3.1.158 | LRO1 | -
PC (1-16:0, 2-16:1) diacylglycerol (1-18:1, 2-16:1) acyltransferase, ER membrane | diglyceride (1-18:1, 2-16:1) + phosphatidylcholine (1-16:0, 2-16:1) -> triglyceride (1-18:1, 2-16:1, 3-16:1) + 1-acylglycerophosphocholine (16:0) | endoplasmic reticulum membrane | 2.3.1.158 | LRO1 | -
PC (1-18:0, 2-16:1) diacylglycerol (1-18:1, 2-16:1) acyltransferase, ER membrane (reversible) | triglyceride (1-18:1, 2-16:1, 3-16:1) + 1-acylglycerophosphocholine (18:0) -> diglyceride (1-18:1, 2-16:1) + phosphatidylcholine (1-18:0, 2-16:1) | endoplasmic reticulum membrane | 2.3.1.158 | LRO1 | -
PC (1-16:1, 2-16:1) diacylglycerol (1-18:1, 2-16:1) acyltransferase, ER membrane | diglyceride (1-18:1, 2-16:1) + phosphatidylcholine (1-16:1, 2-16:1) -> triglyceride (1-18:1, 2-16:1, 3-16:1) + 1-acylglycerophosphocholine (16:1) | endoplasmic reticulum membrane | 2.3.1.158 | LRO1 | -
PC (1-18:1, 2-16:1) diacylglycerol (1-18:1, 2-16:1) acyltransferase, ER membrane (reversible) | triglyceride (1-18:1, 2-16:1, 3-16:1) + 1-acylglycerophosphocholine (18:1) -> diglyceride (1-18:1, 2-16:1) + phosphatidylcholine (1-18:1, 2-16:1) | endoplasmic reticulum membrane | 2.3.1.158 | LRO1 | -
PC (1-18:0, 2-16:1) diacylglycerol (1-18:1, 2-16:1) acyltransferase, ER membrane | diglyceride (1-18:1, 2-16:1) + phosphatidylcholine (1-18:0, 2-16:1) -> triglyceride (1-18:1, 2-16:1, 3-16:1) + 1-acylglycerophosphocholine (18:0) | endoplasmic reticulum membrane | 2.3.1.158 | LRO1 | -
PC (1-18:0, 2-18:1) diacylglycerol (1-18:1, 2-16:1) acyltransferase, ER membrane (reversible) | triglyceride (1-18:1, 2-16:1, 3-18:1) + 1-acylglycerophosphocholine (18:0) -> diglyceride (1-18:1, 2-16:1) + phosphatidylcholine (1-18:0, 2-18:1) | endoplasmic reticulum membrane | 2.3.1.158 | LRO1 | -
PC (1-18:1, 2-16:1) diacylglycerol (1-18:1, 2-16:1) acyltransferase, ER membrane | diglyceride (1-18:1, 2-16:1) + phosphatidylcholine (1-18:1, 2-16:1) -> triglyceride (1-18:1, 2-16:1, 3-16:1) + 1-acylglycerophosphocholine (18:1) | endoplasmic reticulum membrane | 2.3.1.158 | LRO1 | -
PC (1-18:1, 2-18:1) diacylglycerol (1-18:1, 2-16:1) acyltransferase, ER membrane (reversible) | triglyceride (1-18:1, 2-16:1, 3-18:1) + 1-acylglycerophosphocholine (18:1) -> diglyceride (1-18:1, 2-16:1) + phosphatidylcholine (1-18:1, 2-18:1) | endoplasmic reticulum membrane | 2.3.1.158 | LRO1 | -
PC (1-16:0, 2-18:1) diacylglycerol (1-18:1, 2-16:1) acyltransferase, ER membrane | diglyceride (1-18:1, 2-16:1) + phosphatidylcholine (1-16:0, 2-18:1) -> triglyceride (1-18:1, 2-16:1, 3-18:1) + 1-acylglycerophosphocholine (16:0) | endoplasmic reticulum membrane | 2.3.1.158 | LRO1 | -
PC (1-16:1, 2-18:1) diacylglycerol (1-18:1, 2-16:1) acyltransferase, ER membrane (reversible) | triglyceride (1-18:1, 2-16:1, 3-18:1) + 1-acylglycerophosphocholine (16:1) -> diglyceride (1-18:1, 2-16:1) + phosphatidylcholine (1-16:1, 2-18:1) | endoplasmic reticulum membrane | 2.3.1.158 | LRO1 | -
PC (1-16:1, 2-18:1) diacylglycerol (1-18:1, 2-16:1) acyltransferase, ER membrane | diglyceride (1-18:1, 2-16:1) + phosphatidylcholine (1-16:1, 2-18:1) -> triglyceride (1-18:1, 2-16:1, 3-18:1) + 1-acylglycerophosphocholine (16:1) | endoplasmic reticulum membrane | 2.3.1.158 | LRO1 | -
PC (1-16:1, 2-16:1) diacylglycerol (1-16:0, 2-18:1) acyltransferase, ER membrane (reversible) | triglyceride (1-16:0, 2-18:1, 3-16:1) + 1-acylglycerophosphocholine (16:1) -> diglyceride (1-16:0, 2-18:1) + phosphatidylcholine (1-16:1, 2-16:1) | endoplasmic reticulum membrane | 2.3.1.158 | LRO1 | -
diacylglycerol acyltransferase (1-16:0, 2-18:1, 3-16:0), ER membrane | palmitoyl-CoA + diglyceride (1-16:0, 2-18:1) -> coenzyme A + triglyceride (1-16:0, 2-18:1, 3-16:0) | endoplasmic reticulum membrane | 2.3.1.20, 2.3.1.22, 2.3.1.26 | ARE1 or ARE2 or DGA1 | -
diacylglycerol acyltransferase (1-16:0, 2-18:1, 3-16:1), ER membrane | palmitoleoyl-CoA(4-) + diglyceride (1-16:0, 2-18:1) -> coenzyme A + triglyceride (1-16:0, 2-18:1, 3-16:1) | endoplasmic reticulum membrane | 2.3.1.20, 2.3.1.22, 2.3.1.26 | ARE1 or ARE2 or DGA1 | -
PE (1-16:0, 2-16:1) diacylglycerol (1-16:0, 2-18:1) acyltransferase, ER membrane (reversible) | triglyceride (1-16:0, 2-18:1, 3-16:1) + 1-acylglycerophosphoethanolamine (16:0) -> diglyceride (1-16:0, 2-18:1) + phosphatidylethanolamine (1-16:0, 2-16:1) | endoplasmic reticulum membrane | 2.3.1.158 | LRO1 | -
diacylglycerol acyltransferase (1-16:0, 2-18:1, 3-18:0), ER membrane | stearoyl-CoA + diglyceride (1-16:0, 2-18:1) -> coenzyme A + triglyceride (1-16:0, 2-18:1, 3-18:0) | endoplasmic reticulum membrane | 2.3.1.20, 2.3.1.22, 2.3.1.26 | ARE1 or ARE2 or DGA1 | -
diacylglycerol acyltransferase (1-16:0, 2-18:1, 3-18:1), ER membrane | oleoyl-CoA + diglyceride (1-16:0, 2-18:1) -> coenzyme A + triglyceride (1-16:0, 2-18:1, 3-18:1) | endoplasmic reticulum membrane | 2.3.1.20, 2.3.1.22, 2.3.1.26 | ARE1 or ARE2 or DGA1 | -
PE (1-16:0, 2-18:1) diacylglycerol (1-16:0, 2-18:1) acyltransferase, ER membrane (reversible) | triglyceride (1-16:0, 2-18:1, 3-18:1) + 1-acylglycerophosphoethanolamine (16:0) -> diglyceride (1-16:0, 2-18:1) + phosphatidylethanolamine (1-16:0, 2-18:1) | endoplasmic reticulum membrane | 2.3.1.158 | LRO1 | -
PE (1-16:0, 2-16:1) diacylglycerol (1-16:0, 2-18:1) acyltransferase, ER membrane | diglyceride (1-16:0, 2-18:1) + phosphatidylethanolamine (1-16:0, 2-16:1) -> triglyceride (1-16:0, 2-18:1, 3-16:1) + 1-acylglycerophosphoethanolamine (16:0) | endoplasmic reticulum membrane | 2.3.1.158 | LRO1 | -
PE (1-16:1, 2-16:1) diacylglycerol (1-16:0, 2-18:1) acyltransferase, ER membrane (reversible) | triglyceride (1-16:0, 2-18:1, 3-16:1) + 1-acylglycerophosphoethanolamine (16:1) -> diglyceride (1-16:0, 2-18:1) + phosphatidylethanolamine (1-16:1, 2-16:1) | endoplasmic reticulum membrane | 2.3.1.158 | LRO1 | -
PE (1-16:1, 2-16:1) diacylglycerol (1-16:0, 2-18:1) acyltransferase, ER membrane | diglyceride (1-16:0, 2-18:1) + phosphatidylethanolamine (1-16:1, 2-16:1) -> triglyceride (1-16:0, 2-18:1, 3-16:1) + 1-acylglycerophosphoethanolamine (16:1) | endoplasmic reticulum membrane | 2.3.1.158 | LRO1 | -
PE (1-18:0, 2-16:1) diacylglycerol (1-16:0, 2-18:1) acyltransferase, ER membrane (reversible) | triglyceride (1-16:0, 2-18:1, 3-16:1) + 1-acylglycerophosphoethanolamine (18:0) -> diglyceride (1-16:0, 2-18:1) + phosphatidylethanolamine (1-18:0, 2-16:1) | endoplasmic reticulum membrane | 2.3.1.158 | LRO1 | -
PE (1-18:0, 2-16:1) diacylglycerol (1-16:0, 2-18:1) acyltransferase, ER membrane | diglyceride (1-16:0, 2-18:1) + phosphatidylethanolamine (1-18:0, 2-16:1) -> triglyceride (1-16:0, 2-18:1, 3-16:1) + 1-acylglycerophosphoethanolamine (18:0) | endoplasmic reticulum membrane | 2.3.1.158 | LRO1 | -
PE (1-18:1, 2-16:1) diacylglycerol (1-16:0, 2-18:1) acyltransferase, ER membrane (reversible) | triglyceride (1-16:0, 2-18:1, 3-16:1) + 1-acylglycerophosphoethanolamine (18:1) -> diglyceride (1-16:0, 2-18:1) + phosphatidylethanolamine (1-18:1, 2-16:1) | endoplasmic reticulum membrane | 2.3.1.158 | LRO1 | -
PE (1-18:1, 2-16:1) diacylglycerol (1-16:0, 2-18:1) acyltransferase, ER membrane | diglyceride (1-16:0, 2-18:1) + phosphatidylethanolamine (1-18:1, 2-16:1) -> triglyceride (1-16:0, 2-18:1, 3-16:1) + 1-acylglycerophosphoethanolamine (18:1) | endoplasmic reticulum membrane | 2.3.1.158 | LRO1 | -
PC (1-16:0, 2-16:1) diacylglycerol (1-16:0, 2-18:1) acyltransferase, ER membrane (reversible) | triglyceride (1-16:0, 2-18:1, 3-16:1) + 1-acylglycerophosphocholine (16:0) -> diglyceride (1-16:0, 2-18:1) + phosphatidylcholine (1-16:0, 2-16:1) | endoplasmic reticulum membrane | 2.3.1.158 | LRO1 | -
PE (1-16:0, 2-18:1) diacylglycerol (1-16:0, 2-18:1) acyltransferase, ER membrane | diglyceride (1-16:0, 2-18:1) + phosphatidylethanolamine (1-16:0, 2-18:1) -> triglyceride (1-16:0, 2-18:1, 3-18:1) + 1-acylglycerophosphoethanolamine (16:0) | endoplasmic reticulum membrane | 2.3.1.158 | LRO1 | -
PE (1-16:1, 2-18:1) diacylglycerol (1-16:0, 2-18:1) acyltransferase, ER membrane (reversible) | triglyceride (1-16:0, 2-18:1, 3-18:1) + 1-acylglycerophosphoethanolamine (16:1) -> diglyceride (1-16:0, 2-18:1) + phosphatidylethanolamine (1-16:1, 2-18:1) | endoplasmic reticulum membrane | 2.3.1.158 | LRO1 | -
PE (1-16:1, 2-18:1) diacylglycerol (1-16:0, 2-18:1) acyltransferase, ER membrane | diglyceride (1-16:0, 2-18:1) + phosphatidylethanolamine (1-16:1, 2-18:1) -> triglyceride (1-16:0, 2-18:1, 3-18:1) + 1-acylglycerophosphoethanolamine (16:1) | endoplasmic reticulum membrane | 2.3.1.158 | LRO1 | -
PE (1-18:0, 2-18:1) diacylglycerol (1-16:0, 2-18:1) acyltransferase, ER membrane (reversible) | triglyceride (1-16:0, 2-18:1, 3-18:1) + 1-acylglycerophosphoethanolamine (18:0) -> diglyceride (1-16:0, 2-18:1) + phosphatidylethanolamine (1-18:0, 2-18:1) | endoplasmic reticulum membrane | 2.3.1.158 | LRO1 | -
PE (1-18:0, 2-18:1) diacylglycerol (1-16:0, 2-18:1) acyltransferase, ER membrane | diglyceride (1-16:0, 2-18:1) + phosphatidylethanolamine (1-18:0, 2-18:1) -> triglyceride (1-16:0, 2-18:1, 3-18:1) + 1-acylglycerophosphoethanolamine (18:0) | endoplasmic reticulum membrane | 2.3.1.158 | LRO1 | -
PE (1-18:1, 2-18:1) diacylglycerol (1-16:0, 2-18:1) acyltransferase, ER membrane (reversible) | triglyceride (1-16:0, 2-18:1, 3-18:1) + 1-acylglycerophosphoethanolamine (18:1) -> diglyceride (1-16:0, 2-18:1) + phosphatidylethanolamine (1-18:1, 2-18:1) | endoplasmic reticulum membrane | 2.3.1.158 | LRO1 | -
PE (1-18:1, 2-18:1) diacylglycerol (1-16:0, 2-18:1) acyltransferase, ER membrane | diglyceride (1-16:0, 2-18:1) + phosphatidylethanolamine (1-18:1, 2-18:1) -> triglyceride (1-16:0, 2-18:1, 3-18:1) + 1-acylglycerophosphoethanolamine (18:1) | endoplasmic reticulum membrane | 2.3.1.158 | LRO1 | -
PC (1-16:0, 2-18:1) diacylglycerol (1-16:0, 2-18:1) acyltransferase, ER membrane (reversible) | triglyceride (1-16:0, 2-18:1, 3-18:1) + 1-acylglycerophosphocholine (16:0) -> diglyceride (1-16:0, 2-18:1) + phosphatidylcholine (1-16:0, 2-18:1) | endoplasmic reticulum membrane | 2.3.1.158 | LRO1 | -
PC (1-16:0, 2-16:1) diacylglycerol (1-16:0, 2-18:1) acyltransferase, ER membrane | diglyceride (1-16:0, 2-18:1) + phosphatidylcholine (1-16:0, 2-16:1) -> triglyceride (1-16:0, 2-18:1, 3-16:1) + 1-acylglycerophosphocholine (16:0) | endoplasmic reticulum membrane | 2.3.1.158 | LRO1 | -
PC (1-18:0, 2-16:1) diacylglycerol (1-16:0, 2-18:1) acyltransferase, ER membrane (reversible) | triglyceride (1-16:0, 2-18:1, 3-16:1) + 1-acylglycerophosphocholine (18:0) -> diglyceride (1-16:0, 2-18:1) + phosphatidylcholine (1-18:0, 2-16:1) | endoplasmic reticulum membrane | 2.3.1.158 | LRO1 | -
PC (1-16:1, 2-16:1) diacylglycerol (1-16:0, 2-18:1) acyltransferase, ER membrane | diglyceride (1-16:0, 2-18:1) + phosphatidylcholine (1-16:1, 2-16:1) -> triglyceride (1-16:0, 2-18:1, 3-16:1) + 1-acylglycerophosphocholine (16:1) | endoplasmic reticulum membrane | 2.3.1.158 | LRO1 | -
PC (1-18:1, 2-16:1) diacylglycerol (1-16:0, 2-18:1) acyltransferase, ER membrane (reversible) | triglyceride (1-16:0, 2-18:1, 3-16:1) + 1-acylglycerophosphocholine (18:1) -> diglyceride (1-16:0, 2-18:1) + phosphatidylcholine (1-18:1, 2-16:1) | endoplasmic reticulum membrane | 2.3.1.158 | LRO1 | -
PC (1-18:0, 2-16:1) diacylglycerol (1-16:0, 2-18:1) acyltransferase, ER membrane | diglyceride (1-16:0, 2-18:1) + phosphatidylcholine (1-18:0, 2-16:1) -> triglyceride (1-16:0, 2-18:1, 3-16:1) + 1-acylglycerophosphocholine (18:0) | endoplasmic reticulum membrane | 2.3.1.158 | LRO1 | -
PC (1-18:0, 2-18:1) diacylglycerol (1-16:0, 2-18:1) acyltransferase, ER membrane (reversible) | triglyceride (1-16:0, 2-18:1, 3-18:1) + 1-acylglycerophosphocholine (18:0) -> diglyceride (1-16:0, 2-18:1) + phosphatidylcholine (1-18:0, 2-18:1) | endoplasmic reticulum membrane | 2.3.1.158 | LRO1 | -
PC (1-18:1, 2-16:1) diacylglycerol (1-16:0, 2-18:1) acyltransferase, ER membrane | diglyceride (1-16:0, 2-18:1) + phosphatidylcholine (1-18:1, 2-16:1) -> triglyceride (1-16:0, 2-18:1, 3-16:1) + 1-acylglycerophosphocholine (18:1) | endoplasmic reticulum membrane | 2.3.1.158 | LRO1 | -
PC (1-18:1, 2-18:1) diacylglycerol (1-16:0, 2-18:1) acyltransferase, ER membrane (reversible) | triglyceride (1-16:0, 2-18:1, 3-18:1) + 1-acylglycerophosphocholine (18:1) -> diglyceride (1-16:0, 2-18:1) + phosphatidylcholine (1-18:1, 2-18:1) | endoplasmic reticulum membrane | 2.3.1.158 | LRO1 | -
PC (1-16:0, 2-18:1) diacylglycerol (1-16:0, 2-18:1) acyltransferase, ER membrane | diglyceride (1-16:0, 2-18:1) + phosphatidylcholine (1-16:0, 2-18:1) -> triglyceride (1-16:0, 2-18:1, 3-18:1) + 1-acylglycerophosphocholine (16:0) | endoplasmic reticulum membrane | 2.3.1.158 | LRO1 | -
PC (1-16:1, 2-18:1) diacylglycerol (1-16:0, 2-18:1) acyltransferase, ER membrane (reversible) | triglyceride (1-16:0, 2-18:1, 3-18:1) + 1-acylglycerophosphocholine (16:1) -> diglyceride (1-16:0, 2-18:1) + phosphatidylcholine (1-16:1, 2-18:1) | endoplasmic reticulum membrane | 2.3.1.158 | LRO1 | -
PC (1-16:1, 2-18:1) diacylglycerol (1-16:0, 2-18:1) acyltransferase, ER membrane | diglyceride (1-16:0, 2-18:1) + phosphatidylcholine (1-16:1, 2-18:1) -> triglyceride (1-16:0, 2-18:1, 3-18:1) + 1-acylglycerophosphocholine (16:1) | endoplasmic reticulum membrane | 2.3.1.158 | LRO1 | -
PC (1-16:1, 2-16:1) diacylglycerol (1-16:1, 2-18:1) acyltransferase, ER membrane (reversible) | triglyceride (1-16:1, 2-18:1, 3-16:1) + 1-acylglycerophosphocholine (16:1) -> diglyceride (1-16:1, 2-18:1) + phosphatidylcholine (1-16:1, 2-16:1) | endoplasmic reticulum membrane | 2.3.1.158 | LRO1 | -
diacylglycerol acyltransferase (1-16:1, 2-18:1, 3-16:0), ER membrane | palmitoyl-CoA + diglyceride (1-16:1, 2-18:1) -> coenzyme A + triglyceride (1-16:1, 2-18:1, 3-16:0) | endoplasmic reticulum membrane | 2.3.1.20, 2.3.1.22, 2.3.1.26 | ARE1 or ARE2 or DGA1 | -
diacylglycerol acyltransferase (1-16:1, 2-18:1, 3-16:1), ER membrane | palmitoleoyl-CoA(4-) + diglyceride (1-16:1, 2-18:1) -> coenzyme A + triglyceride (1-16:1, 2-18:1, 3-16:1) | endoplasmic reticulum membrane | 2.3.1.20, 2.3.1.22, 2.3.1.26 | ARE1 or ARE2 or DGA1 | -
PE (1-16:0, 2-16:1) diacylglycerol (1-16:1, 2-18:1) acyltransferase, ER membrane (reversible) | triglyceride (1-16:1, 2-18:1, 3-16:1) + 1-acylglycerophosphoethanolamine (16:0) -> diglyceride (1-16:1, 2-18:1) + phosphatidylethanolamine (1-16:0, 2-16:1) | endoplasmic reticulum membrane | 2.3.1.158 | LRO1 | -
diacylglycerol acyltransferase (1-16:1, 2-18:1, 3-18:0), ER membrane | stearoyl-CoA + diglyceride (1-16:1, 2-18:1) -> coenzyme A + triglyceride (1-16:1, 2-18:1, 3-18:0) | endoplasmic reticulum membrane | 2.3.1.20, 2.3.1.22, 2.3.1.26 | ARE1 or ARE2 or DGA1 | -
diacylglycerol acyltransferase (1-16:1, 2-18:1, 3-18:1), ER membrane | oleoyl-CoA + diglyceride (1-16:1, 2-18:1) -> coenzyme A + triglyceride (1-16:1, 2-18:1, 3-18:1) | endoplasmic reticulum membrane | 2.3.1.20, 2.3.1.22, 2.3.1.26 | ARE1 or ARE2 or DGA1 | -
PE (1-16:0, 2-18:1) diacylglycerol (1-16:1, 2-18:1) acyltransferase, ER membrane (reversible) | triglyceride (1-16:1, 2-18:1, 3-18:1) + 1-acylglycerophosphoethanolamine (16:0) -> diglyceride (1-16:1, 2-18:1) + phosphatidylethanolamine (1-16:0, 2-18:1) | endoplasmic reticulum membrane | 2.3.1.158 | LRO1 | -
PE (1-16:0, 2-16:1) diacylglycerol (1-16:1, 2-18:1) acyltransferase, ER membrane | diglyceride (1-16:1, 2-18:1) + phosphatidylethanolamine (1-16:0, 2-16:1) -> triglyceride (1-16:1, 2-18:1, 3-16:1) + 1-acylglycerophosphoethanolamine (16:0) | endoplasmic reticulum membrane | 2.3.1.158 | LRO1 | -
PE (1-16:1, 2-16:1) diacylglycerol (1-16:1, 2-18:1) acyltransferase, ER membrane (reversible) | triglyceride (1-16:1, 2-18:1, 3-16:1) + 1-acylglycerophosphoethanolamine (16:1) -> diglyceride (1-16:1, 2-18:1) + phosphatidylethanolamine (1-16:1, 2-16:1) | endoplasmic reticulum membrane | 2.3.1.158 | LRO1 | -
PE (1-16:1, 2-16:1) diacylglycerol (1-16:1, 2-18:1) acyltransferase, ER membrane | diglyceride (1-16:1, 2-18:1) + phosphatidylethanolamine (1-16:1, 2-16:1) -> triglyceride (1-16:1, 2-18:1, 3-16:1) + 1-acylglycerophosphoethanolamine (16:1) | endoplasmic reticulum membrane | 2.3.1.158 | LRO1 | -
PE (1-18:0, 2-16:1) diacylglycerol (1-16:1, 2-18:1) acyltransferase, ER membrane (reversible) | triglyceride (1-16:1, 2-18:1, 3-16:1) + 1-acylglycerophosphoethanolamine (18:0) -> diglyceride (1-16:1, 2-18:1) + phosphatidylethanolamine (1-18:0, 2-16:1) | endoplasmic reticulum membrane | 2.3.1.158 | LRO1 | -
PE (1-18:0, 2-16:1) diacylglycerol (1-16:1, 2-18:1) acyltransferase, ER membrane | diglyceride (1-16:1, 2-18:1) + phosphatidylethanolamine (1-18:0, 2-16:1) -> triglyceride (1-16:1, 2-18:1, 3-16:1) + 1-acylglycerophosphoethanolamine (18:0) | endoplasmic reticulum membrane | 2.3.1.158 | LRO1 | -
PE (1-18:1, 2-16:1) diacylglycerol (1-16:1, 2-18:1) acyltransferase, ER membrane (reversible) | triglyceride (1-16:1, 2-18:1, 3-16:1) + 1-acylglycerophosphoethanolamine (18:1) -> diglyceride (1-16:1, 2-18:1) + phosphatidylethanolamine (1-18:1, 2-16:1) | endoplasmic reticulum membrane | 2.3.1.158 | LRO1 | -
PE (1-18:1, 2-16:1) diacylglycerol (1-16:1, 2-18:1) acyltransferase, ER membrane | diglyceride (1-16:1, 2-18:1) + phosphatidylethanolamine (1-18:1, 2-16:1) -> triglyceride (1-16:1, 2-18:1, 3-16:1) + 1-acylglycerophosphoethanolamine (18:1) | endoplasmic reticulum membrane | 2.3.1.158 | LRO1 | -
PC (1-16:0, 2-16:1) diacylglycerol (1-16:1, 2-18:1) acyltransferase, ER membrane (reversible) | triglyceride (1-16:1, 2-18:1, 3-16:1) + 1-acylglycerophosphocholine (16:0) -> diglyceride (1-16:1, 2-18:1) + phosphatidylcholine (1-16:0, 2-16:1) | endoplasmic reticulum membrane | 2.3.1.158 | LRO1 | -
PE (1-16:0, 2-18:1) diacylglycerol (1-16:1, 2-18:1) acyltransferase, ER membrane | diglyceride (1-16:1, 2-18:1) + phosphatidylethanolamine (1-16:0, 2-18:1) -> triglyceride (1-16:1, 2-18:1, 3-18:1) + 1-acylglycerophosphoethanolamine (16:0) | endoplasmic reticulum membrane | 2.3.1.158 | LRO1 | -
PE (1-16:1, 2-18:1) diacylglycerol (1-16:1, 2-18:1) acyltransferase, ER membrane (reversible) | triglyceride (1-16:1, 2-18:1, 3-18:1) + 1-acylglycerophosphoethanolamine (16:1) -> diglyceride (1-16:1, 2-18:1) + phosphatidylethanolamine (1-16:1, 2-18:1) | endoplasmic reticulum membrane | 2.3.1.158 | LRO1 | -
PE (1-16:1, 2-18:1) diacylglycerol (1-16:1, 2-18:1) acyltransferase, ER membrane | diglyceride (1-16:1, 2-18:1) + phosphatidylethanolamine (1-16:1, 2-18:1) -> triglyceride (1-16:1, 2-18:1, 3-18:1) + 1-acylglycerophosphoethanolamine (16:1) | endoplasmic reticulum membrane | 2.3.1.158 | LRO1 | -
PE (1-18:0, 2-18:1) diacylglycerol (1-16:1, 2-18:1) acyltransferase, ER membrane (reversible) | triglyceride (1-16:1, 2-18:1, 3-18:1) + 1-acylglycerophosphoethanolamine (18:0) -> diglyceride (1-16:1, 2-18:1) + phosphatidylethanolamine (1-18:0, 2-18:1) | endoplasmic reticulum membrane | 2.3.1.158 | LRO1 | -
PE (1-18:0, 2-18:1) diacylglycerol (1-16:1, 2-18:1) acyltransferase, ER membrane | diglyceride (1-16:1, 2-18:1) + phosphatidylethanolamine (1-18:0, 2-18:1) -> triglyceride (1-16:1, 2-18:1, 3-18:1) + 1-acylglycerophosphoethanolamine (18:0) | endoplasmic reticulum membrane | 2.3.1.158 | LRO1 | -
PE (1-18:1, 2-18:1) diacylglycerol (1-16:1, 2-18:1) acyltransferase, ER membrane (reversible) | triglyceride (1-16:1, 2-18:1, 3-18:1) + 1-acylglycerophosphoethanolamine (18:1) -> diglyceride (1-16:1, 2-18:1) + phosphatidylethanolamine (1-18:1, 2-18:1) | endoplasmic reticulum membrane | 2.3.1.158 | LRO1 | -
PE (1-18:1, 2-18:1) diacylglycerol (1-16:1, 2-18:1) acyltransferase, ER membrane | diglyceride (1-16:1, 2-18:1) + phosphatidylethanolamine (1-18:1, 2-18:1) -> triglyceride (1-16:1, 2-18:1, 3-18:1) + 1-acylglycerophosphoethanolamine (18:1) | endoplasmic reticulum membrane | 2.3.1.158 | LRO1 | -
PC (1-16:0, 2-18:1) diacylglycerol (1-16:1, 2-18:1) acyltransferase, ER membrane (reversible) | triglyceride (1-16:1, 2-18:1, 3-18:1) + 1-acylglycerophosphocholine (16:0) -> diglyceride (1-16:1, 2-18:1) + phosphatidylcholine (1-16:0, 2-18:1) | endoplasmic reticulum membrane | 2.3.1.158 | LRO1 | -
PC (1-16:0, 2-16:1) diacylglycerol (1-16:1, 2-18:1) acyltransferase, ER membrane | diglyceride (1-16:1, 2-18:1) + phosphatidylcholine (1-16:0, 2-16:1) -> triglyceride (1-16:1, 2-18:1, 3-16:1) + 1-acylglycerophosphocholine (16:0) | endoplasmic reticulum membrane | 2.3.1.158 | LRO1 | -
PC (1-18:0, 2-16:1) diacylglycerol (1-16:1, 2-18:1) acyltransferase, ER membrane (reversible) | triglyceride (1-16:1, 2-18:1, 3-16:1) + 1-acylglycerophosphocholine (18:0) -> diglyceride (1-16:1, 2-18:1) + phosphatidylcholine (1-18:0, 2-16:1) | endoplasmic reticulum membrane | 2.3.1.158 | LRO1 | -
PC (1-16:1, 2-16:1) diacylglycerol (1-16:1, 2-18:1) acyltransferase, ER membrane | diglyceride (1-16:1, 2-18:1) + phosphatidylcholine (1-16:1, 2-16:1) -> triglyceride (1-16:1, 2-18:1, 3-16:1) + 1-acylglycerophosphocholine (16:1) | endoplasmic reticulum membrane | 2.3.1.158 | LRO1 | -
PC (1-18:1, 2-16:1) diacylglycerol (1-16:1, 2-18:1) acyltransferase, ER membrane (reversible) | triglyceride (1-16:1, 2-18:1, 3-16:1) + 1-acylglycerophosphocholine (18:1) -> diglyceride (1-16:1, 2-18:1) + phosphatidylcholine (1-18:1, 2-16:1) | endoplasmic reticulum membrane | 2.3.1.158 | LRO1 | -
PC (1-18:0, 2-16:1) diacylglycerol (1-16:1, 2-18:1) acyltransferase, ER membrane | diglyceride (1-16:1, 2-18:1) + phosphatidylcholine (1-18:0, 2-16:1) -> triglyceride (1-16:1, 2-18:1, 3-16:1) + 1-acylglycerophosphocholine (18:0) | endoplasmic reticulum membrane | 2.3.1.158 | LRO1 | -
PC (1-18:0, 2-18:1) diacylglycerol (1-16:1, 2-18:1) acyltransferase, ER membrane (reversible) | triglyceride (1-16:1, 2-18:1, 3-18:1) + 1-acylglycerophosphocholine (18:0) -> diglyceride (1-16:1, 2-18:1) + phosphatidylcholine (1-18:0, 2-18:1) | endoplasmic reticulum membrane | 2.3.1.158 | LRO1 | -
PC (1-18:1, 2-16:1) diacylglycerol (1-16:1, 2-18:1) acyltransferase, ER membrane | diglyceride (1-16:1, 2-18:1) + phosphatidylcholine (1-18:1, 2-16:1) -> triglyceride (1-16:1, 2-18:1, 3-16:1) + 1-acylglycerophosphocholine (18:1) | endoplasmic reticulum membrane | 2.3.1.158 | LRO1 | -
PC (1-18:1, 2-18:1) diacylglycerol (1-16:1, 2-18:1) acyltransferase, ER membrane (reversible) | triglyceride (1-16:1, 2-18:1, 3-18:1) + 1-acylglycerophosphocholine (18:1) -> diglyceride (1-16:1, 2-18:1) + phosphatidylcholine (1-18:1, 2-18:1) | endoplasmic reticulum membrane | 2.3.1.158 | LRO1 | -